Amino Acid Metabolism in Thermodesulfovibrio aggregans TGE P1
Subsystem of EMBL GEMs Thermodesulfovibrio aggregans TGE P1, a genome-scale metabolic model of Thermodesulfovibrio aggregans TGE P1. It holds 9 reactions and 4 genes.
The model file names no subsystems; reactions are grouped by the subsystem or pathway that their identifiers have in BiGG, VMH, KEGG or MetaCyc, so a group may be only a fragment of its pathway.

1. Citramalate synthase (CITMS)
   Acetyl-CoA + H2O + Pyruvate => CoA + H+ + Citramalate  (cytosol)
   Genes: WP_059175456.1

2. Citramalate dehydratase (CITCIa)
   Citramalate <=> H2O + Citraconate  (cytosol)

3. 3-methylmalate hydratase (CITCIb), EC 4.2.1.35
   H2O + Citraconate <=> D-erythro-3-Methylmalate  (cytosol)

4. 3-methylmalate dehydrogenase (3MMD), EC 1.1.1
   NAD+ + D-erythro-3-Methylmalate => H+ + NADH + 2-methyl-3-oxosuccinate  (cytosol)

5. 2-methyl-3-oxosuccinate decarboxylation (MOSDC), EC 4.1.1.3
   H+ + 2-methyl-3-oxosuccinate => 2-Oxobutanoate + CO2  (cytosol)
   Genes: none (spontaneous)

6. Ornithine transacetylase (ORNTAC), EC 2.3.1.35
   N2-Acetyl-L-ornithine + L-Glutamate <=> N-Acetyl-L-glutamate + Ornithine  (cytosol)
   Genes: WP_059176182.1

7. Phenylacetate-CoA ligase (hydroxyphenylacetate) (PACCOAL2), EC 6.2.1.-
   ATP + CoA + 4-Hydroxyphenylacetate => AMP + Diphosphate + 4 Hydroxyphenylacetyl CoA C29H42N7O18P3S  (cytosol)
   Genes: WP_059175459.1

8. Phenylacetate-CoA ligase (indoleacetate) (PACCOAL3)
   ATP + CoA + Indole 3 acetate => AMP + Diphosphate + S-2-(indol-3-yl)acetyl-CoA  (cytosol)
   Genes: WP_059175459.1

9. Phosphoserine:homoserine phosphotransferase (STPT1)
   L-Homoserine + O-Phospho-L-serine => O-Phospho-L-homoserine + L-Serine  (cytosol)
   Genes: WP_082673549.1

Genes: WP_059175456.1, WP_059176182.1, WP_059175459.1, WP_082673549.1